EMBL GEMs Bauldia litoralis ATCC 35022: Amino acids and related molecules
Organism: Bauldia litoralis ATCC 35022
8 reactions and 6 genes.
The model file names no subsystems; reactions are grouped by the subsystem or pathway that their identifiers have in BiGG, VMH, KEGG or MetaCyc, so a group may be only a fragment of its pathway.

- N2-Acetyl-L-ornithine + H2O => Acetate + L Ornithine in the cytosol. Acetylornithine deacetylase (EC 3.5.1.14, 3.5.1.16), encoded by WP_090880984.1.
- Carbamoyl phosphate + L Ornithine <=> L-Citrulline + H+ + Phosphate in the cytosol. Ornithine carbamoyltransferase (EC 2.1.3.3), encoded by WP_090879501.1.
- (R)-2,3-Dihydroxy-3-methylpentanoate => H2O + R 2 Oxo 3 methylpentanoate in the cytosol. Dihydroxy acid dehydratase  2 3 dihydroxy 3 methylpentanoate, encoded by WP_090880231.1.
- H2O + L-Isoleucine + NAD+ <=> H+ + NADH + Ammonium + R 2 Oxo 3 methylpentanoate in the cytosol. Isoleucine dehydrogenase (EC 1.4.1.20, 1.4.1.9), no gene assigned.
- L-Glutamate + 3-(Imidazol-4-yl)-2-oxopropyl phosphate => 2-Oxoglutarate + H+ + L-Histidinol phosphate in the cytosol. Histidinol phosphate transaminase (EC 2.6.1.9), encoded by WP_090876277.1.
- H+ + H2O + 1-(5-Phosphoribosyl)-AMP => 1-(5-Phosphoribosyl)-5-[(5-phosphoribosylamino)methylideneamino]imidazole-4-carboxamide in the cytosol. Phosphoribosyl AMP cyclohydrolase (EC 3.5.4.19), encoded by WP_090878167.1.
- Reduced thioredoxin + L methionine R oxide => H2O + L-Methionine + Oxidized thioredoxin in the cytosol. L methionine R oxide reductase  trdrd, encoded by WP_090876615.1.
- Hydrogen peroxide + L-Methionine => H2O + L methionine R oxide in the cytosol. L methionine R oxide  H2O2, encoded by WP_090876615.1.

Genes: WP_090880984.1, WP_090880231.1, WP_090876277.1, WP_090876615.1, WP_090879501.1, WP_090878167.1